Organism: Arabidopsis thaliana Ler
Source: LerCyc enzyme list, placed on PMN pathways by enzyme name (computationally predicted pathway/genome database)

Reaction steps:
1. UDP + a reduced thioredoxin => dUDP + an oxidized thioredoxin + H2O (EC 1.17.4.1)
   enzyme: ribonucleoside-diphosphate reductase, encoded by GENE-AXX17_AT3G25090, GENE-AXX17_AT2G17330, GENE-AXX17_AT5G38690, GENE-AXX17_AT3G29500
2. ATP + dUDP => ADP + dUTP (EC 2.7.4.6)
   no enzyme is linked to this step in the database
3. dUTP + H2O => H+ + dUMP + diphosphate (EC 3.6.1.23, 3.6.1.9)
   enzyme: dUTP diphosphatase, encoded by GENE-AXX17_AT3G40860
4. a 5,10-methylenetetrahydrofolate + dUMP => dTMP + a 7,8-dihydrofolate (EC 2.1.1.45)
   enzyme: thymidylate synthase, encoded by GENE-AXX17_AT2G11420, GENE-AXX17_AT2G11440, GENE-AXX17_AT2G17080, GENE-AXX17_AT4G39570
5. ATP + dTMP => ADP + dTDP (EC 2.7.4.12, 2.7.4.13, 2.7.4.9)
   enzyme: dTMP kinase, encoded by GENE-AXX17_AT1G42080, GENE-AXX17_AT5G58850
6. ATP + dTDP => ADP + dTTP (EC 2.7.4.6)
   no enzyme is linked to this step in the database
7. H2O + CTP => H+ + phosphate + CDP (EC 3.6.1.15)
   no enzyme is linked to this step in the database
8. CDP + a reduced thioredoxin => dCDP + an oxidized thioredoxin + H2O (EC 1.17.4.1)
   enzyme: ribonucleoside-diphosphate reductase, encoded by GENE-AXX17_AT3G25090, GENE-AXX17_AT2G17330, GENE-AXX17_AT5G38690, GENE-AXX17_AT3G29500
9. ATP + dCDP => ADP + dCTP (EC 2.7.4.6)
   no enzyme is linked to this step in the database

Genes (11): GENE-AXX17_AT3G25090, GENE-AXX17_AT2G17330, GENE-AXX17_AT5G38690, GENE-AXX17_AT3G29500, GENE-AXX17_AT3G40860, GENE-AXX17_AT2G11420, GENE-AXX17_AT2G11440, GENE-AXX17_AT2G17080, GENE-AXX17_AT4G39570, GENE-AXX17_AT1G42080, GENE-AXX17_AT5G58850

Pathway name: pyrimidine deoxyribonucleotides de novo biosynthesis I

Identifier: PWY-7184
Pathway class: Metabolic Clusters; Pyrimidine Deoxyribonucleotide De Novo Biosynthesis
Part of: superpathway of pyrimidine deoxyribonucleotides de novo biosynthesis; superpathway of pyrimidine deoxyribonucleotides de novo biosynthesis (E. coli)
Evidence in the reference record: experimental

Summary (from the reference record of this pathway):
General Background Pyrimidine and purine nucleoside triphosphates are the activated precursors of DNA and RNA. The pyrimidine deoxyribonucleoside triphosphates dCTP and dTTP are incorporated into DNA while the ribonucleoside triphosphates CTP and UTP are incorporated into RNA. In addition, their diphosphates form activated derivatives of other molecules, such as UDP-α-D-glucose, CMP-3-deoxy-β-D-manno-octulosonate and dTDP-α-D-fucopyranose, for use in biosynthesis of polysaccharides, glycoproteins and phospholipids [PMID 9576794, 12369616, 16024685, 16669783]. In addition to de novo biosynthesis, salvage pathways reutilize exogenous free bases and nucleosides and some of the resulting pyrimidine nucleotides can enter the de novo biosynthesis pathways (see pyrimidine ribonucleosides salvage I, pyrimidine nucleobases salvage I and pyrimidine deoxyribonucleosides salvage). The de novo biosynthetic pathways consume relatively large amounts of high energy phosphate and reducing power, and thus organisms prefer to use salvage pathways when possible. However, the de novo biosynthetic pathways are necessary when exogenous precursors are limiting. In order to conserve resources, the de novo pathways are regulated both by allosteric enzymes and at the gene expression level. These essential, evolutionarily conserved biosynthetic and salvage pathways are found in both prokaryotes and eukaryotes. About This Pathway The pathway shown here illustrates the most common route in which pyrimidine ribonucleotides (CDP and UDP) are converted to their corresponding deoxyribonucleotides, and the DNA-specific thymine deoxyribonucleoside triphosphate dTTP is formed. It is found in archaea, bacteria, fungi, plants and animals. Deoxyribonucleotides are synthesized by reduction of ribonucleotides at the C2' position, which in this pathway is catalyzed by the rate-limiting enzyme EC 1.17.4.1, ribonucleoside-diphosphate reductase. Since this enzyme, which plays a central role in DNA replication and repair, can only perform the reduction of nucleoside-diphosphates, the conversion of the product of de novo biosynthesis, UMP, to a deoxyuridine form requires phosphorylation to UDP followed by reduction to dUDP. Likewise, reduction of the first cytidine-nucleotide that is formed de novo, CTP, to a deoxycytidine form requires dephosphorylation to CDP followed by reduction to dCDP. Formation of the DNA-specific end product dTTP requires reductive methylation of dUMP to dTMP by 5,10-methylenetetrahydropteroyl mono-L-glutamate catalyzed by thymidylate synthase, EC 2.1.1.45 (some organisms have an alternative enzyme, as described in pyrimidine deoxyribonucleotides de novo biosynthesis III). The enzyme only accepts the mono-phosphorylated form dUMP. Thus, the first deoxyuridine nucleotide that is formed, dUDP, needs to be converted to the monophosphate form before it can be reduced/methylated. This is achieved in two steps - phosphorylation to dUTP, followed by the removal of a diphosphate group, resulting in dUMP. Once dTMP is formed, two phosphorylations follow to form dTTP. The first step is catalyzed by the highly specific thymidylate kinase, while the second step is catalyzed by the broad substrate range enzyme nucleoside diphosphate kinase. In organisms that contain the enzyme dCTP deaminase (EC 3.5.4.13"), a second route forms dUMP from dCDP (see pyrimidine deoxyribonucleotides de novo biosynthesis II).
